Organism: Solanum tuberosum
Source: MapMan bin assignment (PLAZA 5.0)

Genes assigned to this bin (1):
- LOC102606017 (putative GTP diphosphokinase RSH1, chloroplastic)

MapMan bin: Multi-process regulation > ppGpp (hyperphosphorylated guanylate) signalling > ppGpp hydrolase (RSH1)
Identifier: 27.13.3
Parent bin: Multi-process regulation > ppGpp (hyperphosphorylated guanylate) signalling
